Pentose phosphate pathway in Parvimonas parva
Subsystem of 2769485.3 (emmamglass/ProbioticsAndWomensHealth), a genome-scale metabolic model of Parvimonas parva. It holds 11 reactions and 11 genes.
The model file names no subsystems; reactions are grouped by the subsystem or pathway that their identifiers have in BiGG, VMH, KEGG or MetaCyc, so a group may be only a fragment of its pathway.
Identifiers like sll:SLITO_v1c08020 are KEGG genes, often of other species, which seem to stand in for this genome's matching genes.

1. Phosphoglucomutase (rxn34262_c), EC 5.4.2.2, 5.4.2.7
   Ribose 1-phosphate <-> alpha-D-Ribose 5-phosphate  (cytosol)
   Genes: sll:SLITO_v1c08020 or pmic:NW74_05100

2. Transketolase (rxn34273_c), EC 2.2.1.1
   D-Xylulose5-phosphate + alpha-D-Ribose 5-phosphate <-> Glyceraldehyde3-phosphate + Sedoheptulose7-phosphate  (cytosol)
   Genes: pmic:NW74_05080

3. 2-Deoxy-D-Ribose-5-Phosphate Acetaldehyde-Lyase (D-Glyceraldehyde-3-Phosphate-Forming) (rxn00784_c), EC 4.1.2.4
   deoxyribose-5-phosphate <-> Acetaldehyde + Glyceraldehyde3-phosphate  (cytosol)
   Genes: pmic:NW74_05950

4. Transaldolase (rxn33318_c), EC 2.2.1.2
   Sedoheptulose7-phosphate + Glyceraldehyde3-phosphate <-> D-fructose-6-phosphate + D-Erythrose4-phosphate  (cytosol)
   Genes: pmic:NW74_07310

5. D-Fructose 6-phosphate:D-glyceraldehyde-3-phosphate glycolaldehyde transferase (rxn27536_c), EC 2.2.1.1
   D-Xylulose5-phosphate + D-Erythrose4-phosphate <-> Glyceraldehyde3-phosphate + 6-O-phosphonato-beta-D-fructofuranose  (cytosol)
   Genes: pmic:NW74_05080

6. Phosphogluconate Dehydrogenase (Decarboxylating) (rxn38009_c), EC 1.1.1.351, 1.1.1.44
   6-Phospho-D-gluconate + NADP <-> D-Ribulose5-phosphate + NADPH + CO2  (cytosol)
   Genes: mkr:MKOR_00050 or snu:SPNA45_01674

7. 5-phosphoribose isomerase (rxn38284_c), EC 5.3.1.6
   ribose-5-phosphate <-> D-Ribulose5-phosphate  (cytosol)
   Genes: pmic:NW74_00330

8. Erythrose-4-Phosphate Epimerase (rxn28146_c), EC 5.1.3.1
   D-Ribulose5-phosphate <-> D-Xylulose5-phosphate  (cytosol)
   Genes: pmic:NW74_05485

9. Ribokinase (rxn33469_c), EC 2.7.1.15
   D-Ribose + ATP <-> ADP + H+ + ribose-5-phosphate  (cytosol)
   Genes: mbj:KQ51_01759

10. 5-phosphoribose pyrophosphorylase (rxn38273_c), EC 2.7.6.1
   ribose-5-phosphate + ATP <-> PRPP + AMP + H+  (cytosol)
   Genes: pmic:NW74_04550

11. Deoxyribokinase (rxn01987_c), EC 2.7.1.15
   ADP + H+ + deoxyribose-5-phosphate <-> Thyminose + ATP  (cytosol)
   Genes: mbj:KQ51_01759